# RNA processing > pre-mRNA splicing > spliceosome-associated non-snRNP factor activities

Organism: Oryza sativa ssp. japonica
Source: MapMan bin assignment (PLAZA 5.0)

RNA processing > pre-mRNA splicing > spliceosome-associated non-snRNP factor activities > splicing factor (SR30/34) (4):
LOC4332806 LOC4338552 LOC4344256 Os01g0316600

RNA processing > pre-mRNA splicing > spliceosome-associated non-snRNP factor activities > SMU splicing factor complex (3):
LOC4326991 LOC4349762 Os12g0143400

RNA processing > pre-mRNA splicing > spliceosome-associated non-snRNP factor activities > splicing factor (SCL28/30/33) (6):
- LOC4344009 (serine/arginine-rich SC35-like splicing factor SCL33)
- LOC107275752 (serine/arginine-rich SC35-like splicing factor SCL30)
- LOC4351215 (serine/arginine-rich SC35-like splicing factor SCL30A)
- LOC4332903 (serine/arginine-rich SC35-like splicing factor SCL28)
- LOC9268085 (serine/arginine-rich SC35-like splicing factor SCL33)
- LOC4328900 (serine/arginine-rich SC35-like splicing factor SCL30)

RNA processing > pre-mRNA splicing > spliceosome-associated non-snRNP factor activities > splicing factor (RS31/40/41) (2):
- LOC4328133 (serine/arginine-rich splicing factor RS41)
- LOC4334964 (serine/arginine-rich splicing factor RS31)

RNA processing > pre-mRNA splicing > spliceosome-associated non-snRNP factor activities > splicing factor (RSZ21/22) (3):
- LOC4329951 (serine/arginine-rich splicing factor RSZ23-like)
- LOC4330968 (serine/arginine-rich splicing factor RSZ21-like)
- LOC4340353 (serine/arginine-rich splicing factor RSZ21A-like)

RNA processing > pre-mRNA splicing > spliceosome-associated non-snRNP factor activities > splicing factor (RSZ32/33) (4):
- LOC4324080 (serine/arginine-rich splicing factor RS2Z32)
- LOC4332476 (serine/arginine-rich splicing factor RS2Z32)
- LOC4337644 (serine/arginine-rich splicing factor RS2Z33)
- LOC4337897 (serine/arginine-rich splicing factor RS2Z32)

RNA processing > pre-mRNA splicing > spliceosome-associated non-snRNP factor activities > splicing factor (NSR) (4):
LOC4347640, LOC4339977, LOC4346231, LOC4347641

RNA processing > pre-mRNA splicing > spliceosome-associated non-snRNP factor activities > splicing factor (PTB) (3):
- LOC4345664 (polypyrimidine tract-binding protein homolog 1)
- LOC4326619 (polypyrimidine tract-binding protein homolog 1)
- LOC4332960 (polypyrimidine tract-binding protein homolog 1)

RNA processing > pre-mRNA splicing > spliceosome-associated non-snRNP factor activities > splicing regulatory kinase (PRP4K) (1):
- LOC112936008 (homologous-pairing protein 2 homolog)

RNA processing > pre-mRNA splicing > spliceosome-associated non-snRNP factor activities > splicing factor (SLU7) (1):
LOC4344572

Identifier: 16.2.6
Parent bin: RNA processing > pre-mRNA splicing
Child terms with annotated genes: RNA processing > pre-mRNA splicing > spliceosome-associated non-snRNP factor activities > splicing factor (SR30/34) (4); RNA processing > pre-mRNA splicing > spliceosome-associated non-snRNP factor activities > SMU splicing factor complex (3); RNA processing > pre-mRNA splicing > spliceosome-associated non-snRNP factor activities > splicing factor (SCL28/30/33) (6); RNA processing > pre-mRNA splicing > spliceosome-associated non-snRNP factor activities > splicing factor (RS31/40/41) (2); RNA processing > pre-mRNA splicing > spliceosome-associated non-snRNP factor activities > splicing factor (RSZ21/22) (3); RNA processing > pre-mRNA splicing > spliceosome-associated non-snRNP factor activities > splicing factor (RSZ32/33) (4); RNA processing > pre-mRNA splicing > spliceosome-associated non-snRNP factor activities > splicing factor (NSR) (4); RNA processing > pre-mRNA splicing > spliceosome-associated non-snRNP factor activities > splicing factor (PTB) (3); RNA processing > pre-mRNA splicing > spliceosome-associated non-snRNP factor activities > splicing regulatory kinase (PRP4K) (1); RNA processing > pre-mRNA splicing > spliceosome-associated non-snRNP factor activities > splicing factor (SLU7) (1)
